Organism: Paenibacillus montanisoli. Proteins placed by automatic annotation (unreviewed entries).

Sub-pathway: S-methyl-5-thio-alpha-D-ribose 1-phosphate from S-methyl-5'-thioadenosine (hydrolase route)
Step 2 of 2: S-methyl-5-thioribose kinase (EC 2.7.1.100). Genes: mtnK (DL346_19200, A0A328U149)
  5-(methylsulfanyl)-D-ribose + ATP = 5-(methylsulfanyl)-alpha-D-ribose 1-phosphate + ADP + H(+) [RHEA:22312]

Sub-pathway: L-methionine from S-methyl-5-thio-alpha-D-ribose 1-phosphate
Step 1 of 6: S-methyl-5-thioribose-1-phosphate isomerase (EC 5.3.1.23). Genes: mtnA (DL346_19195, A0A328U0B0)
  5-(methylsulfanyl)-alpha-D-ribose 1-phosphate = 5-(methylsulfanyl)-D-ribulose 1-phosphate [RHEA:19989]
Step 2 of 6: methylthioribulose 1-phosphate dehydratase (EC 4.2.1.109). Genes: mtnB (DL346_06800, A0A328U5L1)
  5-(methylsulfanyl)-D-ribulose 1-phosphate = 5-methylsulfanyl-2,3-dioxopentyl phosphate + H2O [RHEA:15549]
Step 4 of 6: 2-hydroxy-3-keto-5-methylthiopentenyl-1-phosphate phosphatase (EC 3.1.3.87). Genes: mtnX (DL346_06805, A0A328U6C7)
  2-hydroxy-5-methylsulfanyl-3-oxopent-1-enyl phosphate + H2O = 1,2-dihydroxy-5-(methylsulfanyl)pent-1-en-3-one + phosphate [RHEA:14481]
Step 5 of 6: acireductone dioxygenase (Fe(2+)-requiring) (EC 1.13.11.54); acireductone dioxygenase (Ni(2+)-requiring) (EC 1.13.11.53). Genes: mtnD (DL346_07240, A0A328UDS8)
  1,2-dihydroxy-5-(methylsulfanyl)pent-1-en-3-one + O2 = 4-methylsulfanyl-2-oxobutanoate + formate + 2 H(+) [RHEA:24504]
  1,2-dihydroxy-5-(methylsulfanyl)pent-1-en-3-one + O2 = 3-(methylsulfanyl)propanoate + CO + formate + 2 H(+) [RHEA:14161]

Not placed at a step:
Other members. Genes: DL346_06505 (A0A328U5Q3)

Pathway: L-methionine biosynthesis via salvage pathway (amino-acid biosynthesis) in Paenibacillus montanisoli.
